Type III secretion system in cyanobacterium endosymbiont of Epithemia turgida

Genome GCF_000829235.1 (Cyanobacteriota); 1 of 37 orthologous groups present.

- MltE, Lytic murein transglycosylase or regulatory protein (may contain LysM/invasin domain), includes type III secretion system proteins IagB/IpgF/YsaH (COG0741): ETSB_RS06005 (WP_044106907.1, 732 aa)
Not found in this genome: FlgN (COG3418), LcrH (COG6021), LcrQ (COG6030), SctA (COG6009), SctB (COG6010), SctD (COG6011), SctE (COG5613), SctF (COG6012), SctG (COG3126), SctI (COG6013), SctJ (COG4669), SctK (COG6014), SctL (COG1317), SctN (COG1157), SctO (COG6015), SctP (COG6016), SctQ (COG1886), SctR (COG4790), SctS (COG4794), SctT (COG4791), SctU (COG4792), SctV (COG4789), SctW (COG6017), SycN (COG6023), TyeA (COG6024), YlqH (COG2257), YopE (COG6025), YopH (COG5599), YopM (COG4886), YopP (COG6026), YopR (COG6028), YopT (COG6029), YscB (COG6020), YscE (COG6019), YscG (COG6018), YscX (COG6022)
